Phenylalanine metabolism in Thalassiosira pseudonana CCMP1335
Subsystem of Path2Models BMID000000140726, a genome-scale metabolic model of Thalassiosira pseudonana CCMP1335. It holds 9 reactions and 11 genes.
The model assigns no subsystems; reactions are grouped by the KEGG pathway of their KEGG reaction, so a group may be only a fragment of its pathway. Arrows are two-way because the pipeline did not curate directions.

- 2-oxoglutarate + L-phenylalanine ⇌ keto-phenylpyruvate + L-glutamate in the intracellular. L-Phenylalanine:2-oxoglutarate aminotransferase (EC 2.6.1.1, 2.6.1.24, 2.6.1.42, 2.6.1.5, 2.6.1.57, 2.6.1.58, 2.6.1.60, 2.6.1.7, 2.6.1.9), encoded by THAPSDRAFT_26560 or THAPSDRAFT_268594 or THAPSDRAFT_12030 or AAT2 or AAT1_2.
- CO(2) + (2-hydroxyphenyl)acetate ⇌ keto-phenylpyruvate + dioxygen in the intracellular. Phenylpyruvate:oxygen oxidoreductase (hydroxylating,decarboxylating) (EC 1.13.11.27), encoded by HDP1.
- 5,6,7,8-tetrahydrobiopterin + dioxygen + L-phenylalanine ⇌ H2O + D-erythro-7,8-dihydrobiopterin + L-tyrosine zwitterion in the intracellular. L-Phenylalanine,tetrahydrobiopterin:oxygen oxidoreductase (4-hydroxylating) (EC 1.14.16.1), encoded by PAH1.
- dioxygen + L-phenylalanine ⇌ CO(2) + 2-phenylacetamide in the intracellular. L-Phenylalanine:oxygen 2-oxidoreductase (decarboxylating) (EC 1.11.1.21, 1.11.1.7), encoded by THAPSDRAFT_11615.
- H2O + dioxygen + L-phenylalanine ⇌ NH4(+) + keto-phenylpyruvate + hydrogen peroxide in the intracellular. L-Phenylalanine:oxygen oxidoreductase (deaminating) (EC 1.4.3.2), encoded by THAPSDRAFT_26560 or THAPSDRAFT_268594 or AAT2 or AAT1_2.
- H2O + NAD(+) + L-phenylalanine ⇌ H(+) + NADH(2-) + NH4(+) + keto-phenylpyruvate in the intracellular. L-phenylalanine:NAD+ oxidoreductase (deaminating) (EC 1.4.1.20, 1.4.1.9), encoded by THAPSDRAFT_26560 or THAPSDRAFT_268594 or AAT2 or AAT1_2.
- H(+) + NADH(2-) + 3-oxoadipyl-CoA(5-) ⇌ 3-hydroxyadipyl-CoA + NAD(+) in the intracellular. (S)-3-hydroxyacyl-CoA:NAD+ oxidoreductase (EC 1.1.1.157, 1.1.1.35), encoded by THAPSDRAFT_11182.
- H2O + 2,3-didehydroadipoyl-CoA ⇌ 3-hydroxyadipyl-CoA in the intracellular. (3S)-3-hydroxyacyl-CoA hydro-lyase (EC 4.2.1.17), encoded by THAPSDRAFT_26365 or THAPSDRAFT_34511.
- pyruvate + L-phenylalanine ⇌ keto-phenylpyruvate + L-alanine zwitterion in the intracellular. L-phenylalanine:pyruvate aminotransferase (EC 2.6.1.58), encoded by THAPSDRAFT_26560 or THAPSDRAFT_268594 or AAT2 or AAT1_2.

Genes: HDP1, THAPSDRAFT_26560, THAPSDRAFT_268594, THAPSDRAFT_12030, AAT2, AAT1_2, PAH1, THAPSDRAFT_11615, THAPSDRAFT_26365, THAPSDRAFT_34511, THAPSDRAFT_11182